MapMan bin: Protein homeostasis > ubiquitin-proteasome system > N-degron pathways > Ac/N-degron pathway > Doa10 E3 ubiquitin ligase complex > E3 ubiquitin ligase component Doa10
Species: Vaccinium macrocarpon
Database: MapMan bin assignment (PLAZA 5.0)
Identifier: 19.2.1.1.1.1
Parent bin: Protein homeostasis > ubiquitin-proteasome system > N-degron pathways > Ac/N-degron pathway > Doa10 E3 ubiquitin ligase complex

Genes assigned to this bin (2):
- vmacro02027
- vmacro19516
